Urea degradation in Nocardioides albus

Class: Nitrogen metabolism. Proteins placed by automatic annotation (unreviewed entries).

Sub-pathway: CO(2) and NH(3) from urea (urease route)
Step 1 of 1: urease (EC 3.5.1.5). Genes: ureC (FHS12_002783, A0A7W5A5Y1)
  urea + 2 H2O + H(+) = hydrogencarbonate + 2 NH4(+) [RHEA:20557]
